Pathway: Folate biosynthesis - Escherichia albertii
KEGG pathway eal00790
Organism: Escherichia albertii (Prokaryotes > Bacteria > Enterobacteria > Escherichia)
Genes are placed on KEGG's reference pathway by orthology. The organism may not use every step.
Only part of this genome's gene assignments is listed here.
Class: Metabolism > Metabolism of cofactors and vitamins

## Tetrahydrofolate biosynthesis, GTP => THF (module M00126, complete in this genome)
(1) GTP => Formamidopyrimidine nucleoside triphosphate. GTP + H2O <=> Formamidopyrimidine nucleoside triphosphate (R00428, EC 3.5.4.16). Catalysed by GTP cyclohydrolase IA: folE (EAKF1_ch3839).
(2) Formamidopyrimidine nucleoside triphosphate => 2,5-Diaminopyrimidine nucleoside triphosphate. Formamidopyrimidine nucleoside triphosphate + H2O <=> 2,5-Diaminopyrimidine nucleoside triphosphate + Formate (R05046, EC 3.5.4.16). Catalysed by GTP cyclohydrolase IA: folE.
(3) 2,5-Diaminopyrimidine nucleoside triphosphate <=> 2,5-Diamino-6-(5'-triphosphoryl-3',4'-trihydroxy-2'-oxopentyl)-amino-4-oxopyrimidine (R05048, EC 3.5.4.16). Catalysed by GTP cyclohydrolase IA: folE.
(4) 2,5-Diamino-6-(5'-triphosphoryl-3',4'-trihydroxy-2'-oxopentyl)-amino-4-oxopyrimidine => 7,8-Dihydroneopterin 3'-triphosphate. 7,8-Dihydroneopterin 3'-triphosphate + H2O <=> 2,5-Diamino-6-(5'-triphosphoryl-3',4'-trihydroxy-2'-oxopentyl)-amino-4-oxopyrimidine (R04639, EC 3.5.4.16). Catalysed by GTP cyclohydrolase IA: folE.
(5) 7,8-Dihydroneopterin 3'-triphosphate => Dihydroneopterin phosphate. 7,8-Dihydroneopterin 3'-triphosphate + H2O <=> Dihydroneopterin phosphate + Diphosphate (R04638, EC 3.6.1.67). Catalysed by dihydroneopterin triphosphate diphosphatase: ntpA (EAKF1_ch4172).
(6) Dihydroneopterin phosphate => 7,8-Dihydroneopterin. Reaction R04621.
- Alternative to steps 5-6: 7,8-Dihydroneopterin 3'-triphosphate => 7,8-Dihydroneopterin. 7,8-Dihydroneopterin 3'-triphosphate + 3 H2O <=> 7,8-Dihydroneopterin + 3 Orthophosphate (R04620, EC 3.1.3.1). Catalysed by alkaline phosphatase: phoA (EAKF1_ch1054c).
(7) 7,8-Dihydroneopterin => 6-(Hydroxymethyl)-7,8-dihydropterin. 7,8-Dihydroneopterin <=> Glycolaldehyde + 6-(Hydroxymethyl)-7,8-dihydropterin (R03504, EC 4.1.2.25). Catalysed by 7,8-dihydroneopterin aldolase/epimerase/oxygenase: folB (EAKF1_ch2871).
(8) 6-(Hydroxymethyl)-7,8-dihydropterin => 6-Hydroxymethyl-7,8-dihydropterin diphosphate. ATP + 6-(Hydroxymethyl)-7,8-dihydropterin <=> AMP + 6-Hydroxymethyl-7,8-dihydropterin diphosphate (R03503, EC 2.7.6.3). Catalysed by 2-amino-4-hydroxy-6-hydroxymethyldihydropteridine diphosphokinase: folK (EAKF1_ch1275).
(9) From the product of step 7: 6-(Hydroxymethyl)-7,8-dihydropterin => Dihydropteroate. 6-(Hydroxymethyl)-7,8-dihydropterin + 4-Aminobenzoate <=> Dihydropteroate + H2O (R03066, EC 2.5.1.15). Catalysed by dihydropteroate synthase: folP (EAKF1_ch2762).
(10) From the product of step 8: 6-Hydroxymethyl-7,8-dihydropterin diphosphate => Dihydropteroate. 6-Hydroxymethyl-7,8-dihydropterin diphosphate + 4-Aminobenzoate <=> Diphosphate + Dihydropteroate (R03067, EC 2.5.1.15). Catalysed by dihydropteroate synthase: folP.
(11) Dihydropteroate => Dihydrofolate. ATP + Dihydropteroate + L-Glutamate <=> ADP + Orthophosphate + Dihydrofolate (R02237, EC 6.3.2.12, 6.3.2.17). Catalysed by dihydrofolate synthase / folylpolyglutamate synthase: folC (EAKF1_ch3658).
(12) Dihydrofolate <=> Tetrahydrofolate. Tetrahydrofolate + NAD+ <=> Dihydrofolate + NADH + H+ (R00936, EC 1.5.1.3). Catalysed by dihydrofolate reductase: folA (EAKF1_ch1373c); dihydromonapterin reductase / dihydrofolate reductase: EAKF1_ch4445c. Alternatively: Tetrahydrofolate + NADP+ <=> Dihydrofolate + NADPH + H+ (R00939, EC 1.5.1.3). Catalysed by dihydrofolate reductase: folA; dihydromonapterin reductase / dihydrofolate reductase: EAKF1_ch4445c.

## PreQ1 biosynthesis, GTP => 7-Aminomethyl-7-deazaguanine (module M00988, complete in this genome)
(1) GTP => Formamidopyrimidine nucleoside triphosphate. Reaction R00428 (folE), as in step 1 of module M00126.
(2) Formamidopyrimidine nucleoside triphosphate => 2,5-Diaminopyrimidine nucleoside triphosphate. Reaction R05046 (folE), as in step 2 of module M00126.
(3) 2,5-Diaminopyrimidine nucleoside triphosphate => 2,5-Diamino-6-(5'-triphosphoryl-3',4'-trihydroxy-2'-oxopentyl)-amino-4-oxopyrimidine. Reaction R05048 (folE), as in step 3 of module M00126.
(4) 2,5-Diamino-6-(5'-triphosphoryl-3',4'-trihydroxy-2'-oxopentyl)-amino-4-oxopyrimidine => 7,8-Dihydroneopterin 3'-triphosphate. Reaction R04639 (folE), as in step 4 of module M00126.
(5) 7,8-Dihydroneopterin 3'-triphosphate => 6-Carboxy-5,6,7,8-tetrahydropterin. 7,8-Dihydroneopterin 3'-triphosphate + H2O <=> 6-Carboxy-5,6,7,8-tetrahydropterin + Acetaldehyde + Triphosphate (R09959, EC 4.1.2.50). Catalysed by 6-pyruvoyltetrahydropterin/6-carboxytetrahydropterin synthase: queD (EAKF1_ch3236c).
(6) 6-Carboxy-5,6,7,8-tetrahydropterin => 7-Carboxy-7-carbaguanine. 6-Carboxy-5,6,7,8-tetrahydropterin <=> 7-Carboxy-7-carbaguanine + Ammonia (R10002, EC 4.3.99.3). Catalysed by 7-carboxy-7-deazaguanine synthase: EAKF1_ch3234.
(7) 7-Carboxy-7-carbaguanine => 7-Cyano-7-carbaguanine. 2 ATP + Ammonia + 7-Carboxy-7-carbaguanine <=> 2 AMP + 2 Diphosphate + 7-Cyano-7-carbaguanine (R09978, EC 6.3.4.20). Catalysed by 7-cyano-7-deazaguanine synthase: queC (EAKF1_ch0988).
(8) 7-Cyano-7-carbaguanine => 7-Aminomethyl-7-carbaguanine. 7-Aminomethyl-7-carbaguanine + 2 NADP+ <=> 7-Cyano-7-carbaguanine + 2 NADPH + 2 H+ (R07605, EC 1.7.1.13). Catalysed by 7-cyano-7-deazaguanine reductase: queF (EAKF1_ch3220c).

## Molybdenum cofactor biosynthesis, GTP => molybdenum cofactor (module M00880, complete in this genome)
(1) GTP => (8S)-3',8-Cyclo-7,8-dihydroguanosine 5'-triphosphate. GTP + S-Adenosyl-L-methionine + Reduced acceptor <=> (8S)-3',8-Cyclo-7,8-dihydroguanosine 5'-triphosphate + 5'-Deoxyadenosine + L-Methionine + Acceptor (R09394, EC 4.1.99.22). Catalysed by GTP 3',8-cyclase: moaA (EAKF1_ch0689c).
(2) (8S)-3',8-Cyclo-7,8-dihydroguanosine 5'-triphosphate => Precursor Z. (8S)-3',8-Cyclo-7,8-dihydroguanosine 5'-triphosphate + H2O <=> Precursor Z + Diphosphate (R11372, EC 4.6.1.17). Catalysed by cyclic pyranopterin monophosphate synthase: moaC (EAKF1_ch0687c).
(3) Precursor Z => Molybdopterin. Precursor Z + 2 Thiocarboxy-[sulfur-carrier protein] <=> Molybdopterin + 2 Sulfur-carrier protein (R09395, EC 2.8.1.12). Catalysed by molybdopterin synthase catalytic subunit: moaE (EAKF1_ch0685c).
(4) Molybdopterin => Adenylated molybdopterin. ATP + Molybdopterin <=> Diphosphate + Adenylated molybdopterin (R09726, EC 2.7.7.75). Catalysed by molybdopterin adenylyltransferase: moaB (EAKF1_ch0688c); molybdopterin adenylyltransferase: mogA (EAKF1_ch1414c).
(5) Adenylated molybdopterin => Molybdoenzyme molybdenum cofactor. Adenylated molybdopterin + Molybdate <=> Molybdoenzyme molybdenum cofactor + AMP + H2O (R09735, EC 2.10.1.1). Catalysed by molybdopterin molybdotransferase: moeA (EAKF1_ch0646).

## Further reactions
- GTP => 2,5-Diamino-6-(5-phospho-D-ribosylamino)pyrimidin-4(3H)-one. GTP + 4 H2O <=> Formate + 2,5-Diamino-6-(5-phospho-D-ribosylamino)pyrimidin-4(3H)-one + 2 Orthophosphate (R00425, EC 3.5.4.25). Catalysed by GTP cyclohydrolase II: ribA (EAKF1_ch0157).
- 7,8-Dihydroneopterin 3'-triphosphate => 6-Pyruvoyltetrahydropterin. 7,8-Dihydroneopterin 3'-triphosphate <=> 6-Pyruvoyltetrahydropterin + Triphosphate (R04286, EC 4.2.3.12). Catalysed by 6-pyruvoyltetrahydropterin/6-carboxytetrahydropterin synthase: queD.
- 7,8-Dihydroneopterin 3'-triphosphate <=> 7,8-Dihydromonapterin 3'-triphosphate (R11082, EC 5.1.99.7). Catalysed by D-erythro-7,8-dihydroneopterin triphosphate epimerase: folX (EAKF1_ch3670c).
- 7,8-Dihydroneopterin => 7,8-Dihydroxanthopterin. 7,8-Dihydroneopterin + Oxygen <=> 7,8-Dihydroxanthopterin + Formate + Glycolaldehyde (R11037, EC 1.13.11.81). Catalysed by 7,8-dihydroneopterin aldolase/epimerase/oxygenase: folB.
- 7,8-Dihydroneopterin <=> 7,8-Dihydromonapterin (R11073, EC 5.1.99.8). Catalysed by 7,8-dihydroneopterin aldolase/epimerase/oxygenase: folB.
- 7,8-Dihydromonapterin => 5,6,7,8-Tetrahydromonapterin. 5,6,7,8-Tetrahydromonapterin + NADP+ <=> 7,8-Dihydromonapterin + NADPH + H+ (R11019, EC 1.5.1.50). Catalysed by dihydromonapterin reductase / dihydrofolate reductase: EAKF1_ch4445c.
- Dihydrofolate <=> Folate. Dihydrofolate + NAD+ <=> Folate + NADH + H+ (R02235, EC 1.5.1.3). Catalysed by dihydrofolate reductase: folA.
- Folate => Tetrahydrofolate. Tetrahydrofolate + 2 NAD+ <=> Folate + 2 NADH + 2 H+ (R00937, EC 1.5.1.3). Catalysed by dihydrofolate reductase: folA.
- Tetrahydrofolate <=> THF-L-glutamate. ATP + Tetrahydrofolate + L-Glutamate <=> ADP + Orthophosphate + THF-L-glutamate (R00942, EC 6.3.2.17). Catalysed by dihydrofolate synthase / folylpolyglutamate synthase: folC.
- Folate => Tetrahydrofolate. Tetrahydrofolate + 2 NADP+ <=> Folate + 2 NADPH + 2 H+ (R00940, EC 1.5.1.3). Catalysed by dihydrofolate reductase: folA.
- Dihydrofolate <=> Folate. Dihydrofolate + NADP+ <=> Folate + NADPH + H+ (R02236, EC 1.5.1.3). Catalysed by dihydrofolate reductase: folA.
- 7,8-Dihydrobiopterin => Tetrahydrobiopterin. Tetrahydrobiopterin + NADP+ <=> 7,8-Dihydrobiopterin + NADPH + H+ (R11765, EC 1.5.1.3). Catalysed by dihydrofolate reductase: folA.
- Molybdoenzyme molybdenum cofactor => Guanylyl molybdenum cofactor. Molybdoenzyme molybdenum cofactor + GTP <=> Guanylyl molybdenum cofactor + Diphosphate (R11581, EC 2.7.7.77). Catalysed by molybdenum cofactor guanylyltransferase: mobA (EAKF1_ch2091).
- Molybdoenzyme molybdenum cofactor => Cytidylyl molybdenum cofactor. Molybdoenzyme molybdenum cofactor + CTP <=> Cytidylyl molybdenum cofactor + Diphosphate (R11582, EC 2.7.7.76). Catalysed by molybdenum cofactor cytidylyltransferase: EAKF1_ch3129c.
- Chorismate => 4-Amino-4-deoxychorismate. Chorismate + L-Glutamine <=> 4-Amino-4-deoxychorismate + L-Glutamate (R01716, EC 2.6.1.85). Catalysed by para-aminobenzoate synthetase component II: pabA (EAKF1_ch2604); para-aminobenzoate synthetase component I: pabB (EAKF1_ch4239c).
- 4-Amino-4-deoxychorismate => 4-Aminobenzoate. 4-Amino-4-deoxychorismate <=> 4-Aminobenzoate + Pyruvate (R05553, EC 4.1.3.38). Catalysed by 4-amino-4-deoxychorismate lyase: pabC (EAKF1_ch0334c).
- THF-polyglutamate <=> THF-polyglutamate. ATP + THF-polyglutamate(n) + L-Glutamate <=> ADP + Orthophosphate + THF-polyglutamate(n+1) (R04241, EC 6.3.2.17). Catalysed by dihydrofolate synthase / folylpolyglutamate synthase: folC.

## Modules complete in this genome
- Tetrahydrofolate biosynthesis, GTP => THF (M00126)
- Molybdenum cofactor biosynthesis, GTP => molybdenum cofactor (M00880)
- PreQ1 biosynthesis, GTP => 7-Aminomethyl-7-deazaguanine (M00988)
